# Natural killer cell mediated cytotoxicity - Dipodomys ordii (Ord's kangaroo rat)
KEGG pathway dord04650
Organism: Dipodomys ordii (Ord's kangaroo rat) (Eukaryotes > Animals > Mammals > Rodents)
The steps and any description are KEGG's general ones. This genome's genes are matched to them by orthology.
Class: Organismal Systems > Immune system

Interactions and regulation (reference wiring, genes placed by orthology)
  Key: -> activation, -| inhibition, => induced expression, =| repressed expression, --- binding, -+- dissociation, ..> indirect effect, -/- lost interaction, ... state change.
  Ptpn6 -| Vav1/Vav2/Vav3; Lcp2; Lat/Lat2 (dephosphorylation)
  Lcp2 -> Grb2
  Grb2 -> Sos2/Sos1
  Sos2/Sos1 -> Hras/Kras/Nras
  Hras/Kras/Nras -> Braf/Raf1/Araf
  Braf/Raf1/Araf -> Map2k1/Map2k2 (phosphorylation)
  Map2k1/Map2k2 -> Mapk3/Mapk1 (phosphorylation)
  Mapk3/Mapk1 ..> Tnf; Csf2; Ifng
  Ifng -> Ifngr1/Ifngr2; Ifnar1 group (Ifnar1, Ifnar2, Ifngr1, Ifngr2)
  Ifngr1/Ifngr2 ..> Fas
  Ifnar1 group ..> Tnfsf10
  Tnfsf10 -> 105999403 [TNFRSF10A_B]
  Vav1/Vav2/Vav3 -> Rac1/Rac2/Rac3
  Rac1/Rac2/Rac3 -> Pak1
  Pak1 -> Map2k1/Map2k2 (phosphorylation)
  Lat/Lat2 -> Grb2
  Ptpn11 -| Vav1/Vav2/Vav3; Lcp2; Lat/Lat2 (dephosphorylation)
  Icam1/105998506 [ICAM2] -> the complex of Itgal + Itgb2/105993977 [ITGB2]
  Icam1/105998506 [ICAM2] -> the complex of Itgb2/105993977 [ITGB2] + Itgal
  the complex of Itgb2/105993977 [ITGB2] + Itgal -> Ptk2b; Vav1/Vav2/Vav3
  Ptk2b -> Rac1/Rac2/Rac3
  Lck -> Tyrobp (phosphorylation)
  Tyrobp -> Zap70; Syk
  Syk -> Pik3cd group (Pik3cd, Pik3cb, Pik3ca, Pik3r1, Pik3r3, 106000559 [PIK3CA_B_D]); Shc1 group (Shc1, Shc2, Shc3, Shc4)
  Syk -> Lcp2; Lat/Lat2; Lat (phosphorylation)
  Shc1 group -> Grb2
  Pik3cd group -> Rac1/Rac2/Rac3
  Lat -> Grb2; Plcg1/Plcg2
  Zap70 -> Pik3cd group; Shc1 group
  Zap70 -> Lcp2; Lat/Lat2; Lat (phosphorylation)
  Sh3bp2 --- Vav1/Vav2/Vav3; Plcg1/Plcg2
  Plcg1/Plcg2 -> Vav1/Vav2/Vav3
  Fyn -> Tyrobp; Cd247 (phosphorylation)
  Cd247 -> Zap70; Syk
  Cd247 --- 105994230 [NCR1]; Fcgr3a; Ncr3
  105993620 [ULBP] -> Klrk1
  Cd48 -> Cd244
  Cd244 -> Sh2d1b; Sh2d1a; Lat
  Sh2d1a -> Fyn
  Fyn -> Cd244 (phosphorylation)
  Hcst -> Plcg1/Plcg2; Pik3cd group; Grb2
  Hcst --- Klrk1
  Ppp3ca group (Ppp3ca, Ppp3cb, Ppp3cc, Ppp3r1, Ppp3r2) -> Nfatc2/Nfatc1 (dephosphorylation)
  Nfatc2/Nfatc1 ..> Tnf; Csf2
  Ifng group (Ifng, Ifnb1, 105988955 [IFNA], 105988956 [IFNA], 105988976 [IFNA], 105988979 [IFNA], 105988997 [IFNA], 105988998 [IFNA], 105989000 [IFNA]) -> Ifnar1 group
  Faslg -> Fas
  105992458 [GZMB]/105992478 [GZMB]/105992489 [GZMB] -> Casp3; Bid

Genes
  Pik3cd (105999080): phosphatidylinositol 4,5-bisphosphate 3-kinase catalytic subunit delta isoform isoform X1 [K00922; EC 2.7.1.153]
  Pik3cb (105999614): phosphatidylinositol 4,5-bisphosphate 3-kinase catalytic subunit beta isoform [K00922; EC 2.7.1.153]
  106000559: phosphatidylinositol 4,5-bisphosphate 3-kinase catalytic subunit delta isoform-like isoform X1 [K00922; EC 2.7.1.153]
  Pik3ca (106001473): phosphatidylinositol 4,5-bisphosphate 3-kinase catalytic subunit alpha isoform isoform X1 [K00922; EC 2.7.1.153]
  Plcg1 (105981663): 1-phosphatidylinositol 4,5-bisphosphate phosphodiesterase gamma-1 [K01116; EC 3.1.4.11]
  105992458: granzyme B-like [K01353; EC 3.4.21.79]
  105992478: granzyme B-like [K01353; EC 3.4.21.79]
  105992489: granzyme B-like [K01353; EC 3.4.21.79]
  Casp3 (105992928): caspase-3 [K02187; EC 3.4.22.56]
  Pik3r1 (105985370): phosphatidylinositol 3-kinase regulatory subunit alpha isoform X1 [K02649]
  Pik3r3 (105986178): phosphatidylinositol 3-kinase regulatory subunit gamma [K02649]
  Prkca (106003156): protein kinase C alpha type [K02677; EC 2.7.11.13]
  Hras (105998617): GTPase HRas isoform X1 [K02833]
  Sos2 (105982575): son of sevenless homolog 2 [K03099]
  Sos1 (105986795): son of sevenless homolog 1 [K03099]
  Tnf (105997009): tumor necrosis factor isoform X1 [K03156]
  Ppp3ca (105991204): serine/threonine-protein phosphatase 2B catalytic subunit alpha isoform [K04348; EC 3.1.3.16]
  Ppp3cb (105992663): serine/threonine-protein phosphatase 2B catalytic subunit beta isoform [K04348; EC 3.1.3.16]
  Ppp3cc (105999437): serine/threonine-protein phosphatase 2B catalytic subunit gamma isoform isoform X1 [K04348; EC 3.1.3.16]
  Grb2 (106003155): growth factor receptor-bound protein 2 [K04364]
  Braf (105989470): serine/threonine-protein kinase B-raf [K04365; EC 2.7.11.1]
  Raf1 (105981244): RAF proto-oncogene serine/threonine-protein kinase [K04366; EC 2.7.11.1]
  Map2k1 (105981136): dual specificity mitogen-activated protein kinase kinase 1 [K04368; EC 2.7.12.2]
  Map2k2 (105990471): dual specificity mitogen-activated protein kinase kinase 2 [K04369; EC 2.7.12.2]
  Mapk3 (105981830): mitogen-activated protein kinase 3 [K04371; EC 2.7.11.24]
  Mapk1 (105997225): mitogen-activated protein kinase 1 [K04371; EC 2.7.11.24]
  Faslg (105985196): tumor necrosis factor ligand superfamily member 6 [K04389]
  Fas (105986214): tumor necrosis factor receptor superfamily member 6 [K04390]
  Rac1 (105990882): ras-related C3 botulinum toxin substrate 1 [K04392]
  Pak1 (105984085): LOW QUALITY PROTEIN: serine/threonine-protein kinase PAK 1 [K04409; EC 2.7.11.1]
  Nfatc1 (105992999): nuclear factor of activated T-cells, cytoplasmic 1 [K04446]
  Ifng (105988764): interferon gamma [K04687]
  Tnfsf10 (105985592): tumor necrosis factor ligand superfamily member 10 [K04721]
  105999403: tumor necrosis factor receptor superfamily member 10B-like [K04722]
  Bid (105991113): BH3-interacting domain death agonist [K04726]
  Ifnar1 (105994024): interferon alpha/beta receptor 1 [K05130]
  Ifnar2 (105994025): interferon alpha/beta receptor 2 [K05131]
  Ifngr1 (105993592): interferon gamma receptor 1 [K05132]
  Ifngr2 (105994023): interferon gamma receptor 2 [K05133]
  105988955: interferon alpha-3-like [K05414]
  105988956: interferon alpha-3-like [K05414]
  105988976: interferon alpha-2-like [K05414]
  105988979: interferon alpha-2-like [K05414]
  105988997: interferon alpha-3-like [K05414]
  105988998: interferon alpha-3-like [K05414]
  105989000: interferon alpha-3-like [K05414]
  Ifnb1 (105988975): interferon beta [K05415]
  Csf2 (105998946): granulocyte-macrophage colony-stimulating factor [K05427]
  Ptpn6 (105991072): tyrosine-protein phosphatase non-receptor type 6 [K05697; EC 3.1.3.48]
  Fyn (105998151): tyrosine-protein kinase Fyn [K05703; EC 2.7.10.2]
  Itgal (105982178): integrin alpha L [K05718]
  Vav1 (105990440): guanine nucleotide exchange factor VAV [K05730]
  Vav2 (105995608): guanine nucleotide exchange factor VAV [K05730]
  Vav3 (105997465): guanine nucleotide exchange factor VAV [K05730]
  Syk (105993222): tyrosine-protein kinase SYK isoform X1 [K05855; EC 2.7.10.2]
  Lck (105988873): tyrosine-protein kinase Lck [K05856; EC 2.7.10.2]
  Plcg2 (105982979): 1-phosphatidylinositol 4,5-bisphosphate phosphodiesterase gamma-2 [K05859; EC 3.1.4.11]
  Ptk2b (105991587): protein-tyrosine kinase 2-beta isoform X1 [K05871; EC 2.7.10.2]
  Ppp3r1 (105990202): calcineurin subunit B type 1 [K06268]
  Ppp3r2 (105990787): calcineurin subunit B type 2 [K06268]
  Shc1 (105984949): SHC-transforming protein 1 isoform X1 [K06279]
  Cd247 (105989687): T-cell surface glycoprotein CD3 zeta chain isoform X1 [K06453]
  Fcgr3a (105996451): low affinity immunoglobulin gamma Fc receptor III [K06463]
  105993977: integrin beta 2 [K06464]
  Itgb2 (105998230): integrin beta 2 [K06464]
  Cd48 (105996401): CD48 antigen [K06479]
  Icam1 (105999070): intercellular adhesion molecule 1 [K06490]
  105998506: intercellular adhesion molecule 2 [K06523]
  Cd244 (105996398): natural killer cell receptor 2B4 [K06582]
  Klrk1 (106001101): killer cell lectin-like receptor subfamily K member 1 [K06728]
  105994230: natural cytotoxicity triggering receptor 1 [K06741]
  Ncr3 (105996854): natural cytotoxicity triggering receptor 3 [K06743]
  Ptpn11 (105990684): tyrosine-protein phosphatase non-receptor type 11 isoform X1 [K07293; EC 3.1.3.48]
  Zap70 (105988287): tyrosine-protein kinase ZAP-70 [K07360; EC 2.7.10.2]
  Lcp2 (105994948): lymphocyte cytosolic protein 2 [K07361]
  Lat (105981801): linker for activation of T-cells family member 1 isoform X1 [K07362]
  Prf1 (105986283): perforin-1 [K07818]
  Kras (105992272): GTPase KRas isoform X1 [K07827]
  Nras (105991947): GTPase NRas [K07828]
  Rac2 (105992088): ras-related C3 botulinum toxin substrate 2 [K07860]
  Rac3 (105998414): ras-related C3 botulinum toxin substrate 3 [K07861]
  Sh3bp2 (105991245): SH3-domain binding protein 2 [K07984]
  105993620: UL16 binding protein [K07986]
  Hcst (105993120): hematopoietic cell signal transducer [K07988]
  Sh2d1b (106001739): SH2 domain-containing protein 1B [K07989]
  Sh2d1a (105987010): SH2 domain-containing protein 1A [K07990]
  Tyrobp (105993113): TYRO protein tyrosine kinase binding protein [K07992]
  Araf (106000303): serine/threonine-protein kinase A-Raf [K08845; EC 2.7.11.1]
  Nfatc2 (105991681): nuclear factor of activated T-cells, cytoplasmic 2 isoform X1 [K17332]
  Shc2 (105990314): SHC-transforming protein 2 [K17447]
  Shc3 (105990929): SHC-transforming protein 3 [K17448]
  Shc4 (105980977): SHC-transforming protein 4 [K17449]
  Prkcb (105981822): protein kinase C beta type [K19662; EC 2.7.11.13]
  Prkcg (105994311): protein kinase C gamma type isoform X1 [K19663; EC 2.7.11.13]
  Lat2 (105998498): linker for activation of T-cells family member 2 [K26356]
